molybdenum cofactor biosynthesis

Organism: Synechococcus sp. PCC 11901
Source: CyanoCyc_PCC11901 (gene list; steps from MetaCyc) (computationally predicted pathway/genome database)

Reactions in order:
1. ATP [in] + molybdate [out] + H2O [in] => ADP [in] + phosphate [in] + molybdate [in] + H+ [in] (EC 7.3.2.5; ABC-19-RXN; location: inner membrane (sensu Gram-negative Bacteria))
2. H+ + molybdopterin + ATP => adenylyl-molybdopterin + diphosphate (EC 2.7.7.75; RXN-8344)
3. adenylyl-molybdopterin + molybdate => MoO2(OH)-molybdopterin cofactor + AMP + H+ (EC 2.10.1.1; RXN-21563)
   follows step 1

Genes (4): FEK30_RS07975, FEK30_RS14705, FEK30_RS11050, FEK30_RS11045

Identifier: PWY-8171
Synonyms: moco biosynthesis; molybdopterin biosynthesis
Pathway class: Molybdenum-Containing Cofactor Biosynthesis
Linked pathways: MoO2(OH)-molybdopterin cofactor -> bis(guanylyl molybdenum cofactor) biosynthesis -> guanylyl molybdenum cofactor biosynthesis -> cytidylyl molybdenum cofactor biosynthesis; molybdopterin -> molybdopterin biosynthesis; MoO2-molybdopterin cofactor -> bis(guanylyl molybdenum cofactor) biosynthesis -> guanylyl molybdenum cofactor biosynthesis -> cytidylyl molybdenum cofactor biosynthesis; MoO2-molybdopterin cofactor -> bis(guanylyl molybdenum cofactor) biosynthesis -> cytidylyl molybdenum cofactor biosynthesis -> guanylyl molybdenum cofactor biosynthesis
Expected taxonomic range: Archaea; Bacteria; Eukaryota
Key reactions: molybdopterin molybdotransferase
